Pathway: Pentose and glucuronate interconversions - Corynebacterium accolens
KEGG pathway cacc00040
Organism: Corynebacterium accolens (Prokaryotes > Bacteria > Actinomycetota > Corynebacterium)
Derived from the reference map by orthology, which does not show that the pathway is active here.
Class: Metabolism > Carbohydrate metabolism

[Reactions]
* UDP-glucose <=> UDP-glucuronate. UDP-glucose + H2O + 2 NAD+ <=> UDP-glucuronate + 2 NADH + 2 H+ (R00286, EC 1.1.1.22). Catalysed by UDPglucose 6-dehydrogenase: tuaD (CACC_10790).
* D-Glucose 1-phosphate => UDP-glucose. UTP + D-Glucose 1-phosphate <=> Diphosphate + UDP-glucose (R00289, EC 2.7.7.9). Catalysed by UTP--glucose-1-phosphate uridylyltransferase: gtaB (CACC_04195).
* D-Ribulose 5-phosphate <=> D-Xylulose 5-phosphate (R01529, EC 5.1.3.1). Catalysed by ribulose-phosphate 3-epimerase: rpe (CACC_06750).
